A KEGG organism pathway
Organism: Nannospalax galili (Upper Galilee mountains blind mole rat) (Eukaryotes > Animals > Mammals > Rodents)
The steps and any description are KEGG's general ones. This genome's genes are matched to them by orthology.

## Reaction sequence 1 (genes listed for only part of it)
Step 1: L-Methionine => S-Adenosyl-L-methionine. Orthophosphate + Diphosphate + S-Adenosyl-L-methionine <=> ATP + L-Methionine + H2O (R00177, EC 2.5.1.6). Catalysed by S-adenosylmethionine synthetase: Mat2a (103739791), Mat1a (103747420), Mat2b (103747745).
Step 2: S-Adenosyl-L-methionine => S-Adenosylmethioninamine. S-Adenosyl-L-methionine + H+ <=> S-Adenosylmethioninamine + CO2 (R00178, EC 4.1.1.50). Catalysed by S-adenosylmethionine decarboxylase: Amd1 (103749544), 103751576.
Step 3: S-Adenosylmethioninamine => 5'-Methylthioadenosine. S-Adenosylmethioninamine + Putrescine <=> 5'-Methylthioadenosine + Spermidine (R01920, EC 2.5.1.16). Catalysed by spermidine synthase: Srm (103732919).
Step 4: 5'-Methylthioadenosine => 5-Methylthio-D-ribose. Reaction R01401. No gene is listed for this step.
Step 5: 5-Methylthio-D-ribose => S-Methyl-5-thio-D-ribose 1-phosphate. Reaction R04143. No gene is listed for this step.
- Alternative to steps 4-5: 5'-Methylthioadenosine => S-Methyl-5-thio-D-ribose 1-phosphate. 5'-Methylthioadenosine + Orthophosphate <=> Adenine + S-Methyl-5-thio-D-ribose 1-phosphate (R01402, EC 2.4.2.28). Catalysed by 5'-methylthioadenosine phosphorylase: Mtap (103730662); purine-nucleoside/S-methyl-5'-thioadenosine phosphorylase / adenosine deaminase: Lacc1 (103751282).
Step 6: S-Methyl-5-thio-D-ribose 1-phosphate <=> S-Methyl-5-thio-D-ribulose 1-phosphate (R04420, EC 5.3.1.23). Catalysed by methylthioribose-1-phosphate isomerase: Mri1 (103751862).
Step 7: S-Methyl-5-thio-D-ribulose 1-phosphate => 2,3-Diketo-5-methylthiopentyl-1-phosphate. S-Methyl-5-thio-D-ribulose 1-phosphate <=> 2,3-Diketo-5-methylthiopentyl-1-phosphate + H2O (R07392, EC 4.2.1.109). Catalysed by methylthioribulose-1-phosphate dehydratase: Apip (103749499).
Step 8: 2,3-Diketo-5-methylthiopentyl-1-phosphate => 2-Hydroxy-3-keto-5-methylthiopentenyl-1-phosphate. Reaction R07393. No gene is listed for this step.
Step 9: 2-Hydroxy-3-keto-5-methylthiopentenyl-1-phosphate => 1,2-Dihydroxy-5-(methylthio)pent-1-en-3-one. Reaction R07394. No gene is listed for this step.
- Alternative to steps 8-9: 2,3-Diketo-5-methylthiopentyl-1-phosphate => 1,2-Dihydroxy-5-(methylthio)pent-1-en-3-one. 2,3-Diketo-5-methylthiopentyl-1-phosphate + H2O <=> 1,2-Dihydroxy-5-(methylthio)pent-1-en-3-one + Orthophosphate (R07395, EC 3.1.3.77). Catalysed by enolase-phosphatase E1: Enoph1 (103744997).
Step 10: 1,2-Dihydroxy-5-(methylthio)pent-1-en-3-one => 4-Methylthio-2-oxobutanoic acid. 1,2-Dihydroxy-5-(methylthio)pent-1-en-3-one + Oxygen <=> 4-Methylthio-2-oxobutanoic acid + Formate (R07364, EC 1.13.11.54). Catalysed by 1,2-dihydroxy-3-keto-5-methylthiopentene dioxygenase: Adi1 (103747650).
Step 11: 4-Methylthio-2-oxobutanoic acid => L-Methionine. 4-Methylthio-2-oxobutanoic acid + L-Glutamate <=> L-Methionine + 2-Oxoglutarate (R07396, EC 2.6.1.5). Catalysed by tyrosine aminotransferase: Tat (103735627).

## Reaction sequence 2
Step 1: L-Methionine => S-Adenosyl-L-methionine. Reaction R00177 (Mat2a, Mat1a, Mat2b), as in step 1 of reaction sequence 1.
Step 2: S-Adenosyl-L-methionine => S-Adenosyl-L-homocysteine. S-Adenosyl-L-methionine + DNA cytosine <=> S-Adenosyl-L-homocysteine + 5-Methylcytosine in DNA (R04858, EC 2.1.1.37). Catalysed by DNA (cytosine-5)-methyltransferase 1: Dnmt1 (103747573); DNA (cytosine-5)-methyltransferase 3: Dnmt3a (103746385); DNA (cytosine-5)-methyltransferase 3B: 103735528, 103735529.
Step 3: S-Adenosyl-L-homocysteine => L-Homocysteine. S-Adenosyl-L-homocysteine + H2O <=> Adenosine + L-Homocysteine (R00192, EC 3.13.2.1). Catalysed by adenosylhomocysteinase: 103728298, Ahcyl2 (103744548), Ahcyl1 (103747823).
Step 4: L-Serine + L-Homocysteine => L-Cystathionine. L-Serine + L-Homocysteine <=> L-Cystathionine + H2O (R01290, EC 4.2.1.22). Catalysed by cystathionine beta-synthase: Cbs (103729336).

## Further reactions
- L-Cystathionine => L-Homocysteine. L-Cystathionine + H2O <=> L-Homocysteine + Ammonia + Pyruvate (R01286, EC 4.4.1.13). Catalysed by kynurenine---oxoglutarate transaminase / cysteine-S-conjugate beta-lyase / glutamine---phenylpyruvate transaminase: Kyat1 (103742867), Kyat3 (103730106).
- L-Cystathionine <=> L-Cysteine. L-Cystathionine + H2O <=> L-Cysteine + Ammonia + 2-Oxobutanoate (R01001, EC 4.4.1.1). Catalysed by cystathionine gamma-lyase: Cth (103744340).
- 4-Methylthio-2-oxobutanoic acid => L-Methionine. L-Methionine + H2O + Oxygen <=> 4-Methylthio-2-oxobutanoic acid + Ammonia + Hydrogen peroxide (R00648, EC 1.4.3.2). Catalysed by L-amino-acid oxidase: 103728550, Il4i1 (103743685), 103743345.
- S-Adenosyl-L-methionine => S-Adenosyl-L-homocysteine. S-Adenosyl-L-methionine + Glycine <=> S-Adenosyl-L-homocysteine + Sarcosine (R00367, EC 2.1.1.20). Catalysed by glycine N-methyltransferase: Gnmt (103730804).
- S-Adenosylmethioninamine => 5'-Methylthioadenosine. S-Adenosylmethioninamine + Spermidine <=> 5'-Methylthioadenosine + Spermine (R02869, EC 2.5.1.22). Catalysed by spermine synthase: Sms (103730144).
- 1,2-Dihydroxy-5-(methylthio)pent-1-en-3-one => 3-(Methylthio)propanoate. 1,2-Dihydroxy-5-(methylthio)pent-1-en-3-one + Oxygen <=> 3-(Methylthio)propanoate + Formate + CO (R07363, EC 1.13.11.53). Catalysed by 1,2-dihydroxy-3-keto-5-methylthiopentene dioxygenase: Adi1.
- L-Homocysteine => L-Methionine. Betaine + L-Homocysteine <=> N,N-Dimethylglycine + L-Methionine (R02821, EC 2.1.1.5). Catalysed by betaine-homocysteine S-methyltransferase: Bhmt (103750287).
- L-Homocysteine => L-Methionine. S-Methyl-L-methionine + L-Homocysteine <=> 2 L-Methionine (R11063, EC 2.1.1.10). Catalysed by homocysteine S-methyltransferase: Bhmt2 (103750288).
- 2-Oxobutanoate <=> (S)-2-Aminobutanoate. (S)-2-Aminobutanoate + 2-Oxoglutarate <=> 2-Oxobutanoate + L-Glutamate (R10991, EC 2.6.1.42). Catalysed by branched-chain amino acid aminotransferase: Bcat1 (103736719), Bcat2 (103743632).
- (S)-2-Aminobutanoate => gamma-L-Glutamyl-L-2-aminobutyrate. ATP + L-Glutamate + (S)-2-Aminobutanoate <=> ADP + Orthophosphate + gamma-L-Glutamyl-L-2-aminobutyrate (R10993, EC 6.3.2.2). Catalysed by glutamate---cysteine ligase catalytic subunit: Gclc (103736919); glutamate---cysteine ligase regulatory subunit: Gclm (103737649).
- gamma-L-Glutamyl-L-2-aminobutyrate => Ophthalmate. ATP + gamma-L-Glutamyl-L-2-aminobutyrate + Glycine <=> ADP + Orthophosphate + Ophthalmate (R10994, EC 6.3.2.3). Catalysed by glutathione synthase: Gss (103745864).
- 2-Oxobutanoate <=> (S)-2-Aminobutanoate. L-Alanine + 2-Oxobutanoate <=> Pyruvate + (S)-2-Aminobutanoate (R10992, EC 2.6.1.44). Catalysed by alanine-glyoxylate transaminase / (R)-3-amino-2-methylpropionate-pyruvate transaminase: Agxt2 (103735910).
- L-Cysteine <=> Pyruvate. L-Cysteine + H2O <=> Hydrogen sulfide + Pyruvate + Ammonia (R00782, EC 4.4.1.1, 4.4.1.13). Catalysed by kynurenine---oxoglutarate transaminase / cysteine-S-conjugate beta-lyase / glutamine---phenylpyruvate transaminase: Kyat1, Kyat3; cystathionine gamma-lyase: Cth.
- L-Cysteine => 3-Sulfino-L-alanine. L-Cysteine + Oxygen <=> 3-Sulfino-L-alanine (R00893, EC 1.13.11.20). Catalysed by cysteine dioxygenase: Cdo1 (103727417).
- 3-Sulfino-L-alanine => 3-Sulfinylpyruvate. 3-Sulfino-L-alanine + 2-Oxoglutarate <=> 3-Sulfinylpyruvate + L-Glutamate (R02619, EC 2.6.1.1). Catalysed by aspartate aminotransferase, cytoplasmic: Got1 (103733179), Got1l1 (103724470), 103728564; aspartate aminotransferase, mitochondrial: Got2 (103735119).
- Mercaptopyruvate => 3-Mercaptolactate. 3-Mercaptolactate + NAD+ <=> Mercaptopyruvate + NADH + H+ (R03104, EC 1.1.1.27). Catalysed by L-lactate dehydrogenase: Ldha (103732966), 103732974, 103739303, Ldhb (103748808).
- Mercaptopyruvate => Pyruvate. Mercaptopyruvate + Thioredoxin <=> Hydrogen sulfide + Pyruvate + Thioredoxin disulfide (R03105, EC 2.8.1.2). Catalysed by thiosulfate/3-mercaptopyruvate sulfurtransferase: Tst (103748624), Mpst (103748623).
- L-Cysteine <=> Mercaptopyruvate. L-Cysteine + 2-Oxoglutarate <=> Mercaptopyruvate + Glutamate (R00896, EC 2.6.1.1). Catalysed by aspartate aminotransferase, cytoplasmic: Got1, Got1l1, 103728564; aspartate aminotransferase, mitochondrial: Got2.
- L-Cysteate <=> 3-Sulfopyruvate. L-Cysteate + 2-Oxoglutarate <=> 3-Sulfopyruvate + L-Glutamate (R02433, EC 2.6.1.1). Catalysed by aspartate aminotransferase, cytoplasmic: Got1, Got1l1, 103728564; aspartate aminotransferase, mitochondrial: Got2.
- L-Cystine => Thiocysteine. L-Cystine + H2O <=> Pyruvate + Ammonia + Thiocysteine (R02408, EC 4.4.1.1, 4.4.1.13). Catalysed by kynurenine---oxoglutarate transaminase / cysteine-S-conjugate beta-lyase / glutamine---phenylpyruvate transaminase: Kyat1, Kyat3; cystathionine gamma-lyase: Cth.
- L-Serine => Dehydroalanine. L-Serine <=> Dehydroalanine + H2O (R00590, EC 4.3.1.17). Catalysed by L-serine/L-threonine ammonia-lyase: Sdsl (103745538), Sds (103745539).
- O-Phospho-L-serine <=> 3-Phosphonooxypyruvate. O-Phospho-L-serine + 2-Oxoglutarate <=> 3-Phosphonooxypyruvate + L-Glutamate (R04173, EC 2.6.1.52). Catalysed by phosphoserine aminotransferase: Psat1 (103749047).
- 3-Phosphonooxypyruvate <=> 3-Phospho-D-glycerate. 3-Phospho-D-glycerate + NAD+ <=> 3-Phosphonooxypyruvate + NADH + H+ (R01513, EC 1.1.1.95). Catalysed by D-3-phosphoglycerate dehydrogenase / 2-oxoglutarate reductase: Phgdh (103732004).
- (2R)-3-Sulfolactate <=> 3-Sulfopyruvate. (2R)-3-Sulfolactate + NAD+ <=> 3-Sulfopyruvate + NADH + H+ (R07136, EC 1.1.1.37). Catalysed by malate dehydrogenase: Mdh1 (103748091); malate dehydrogenase: Mdh2 (103733471).

## Compounds on the reference map, across all species
S-Adenosyl-L-methionine; S-Adenosyl-L-homocysteine; Pyruvate; L-Alanine; L-Aspartate; Glutathione; Sulfate; L-Serine; L-Methionine; Sulfite; L-Cysteine; 2-Oxobutanoate; L-Homocysteine; 5'-Methylthioadenosine; 3-Phospho-D-glycerate; L-Homoserine; Hydrogen sulfide; Methanethiol; L-Aspartate 4-semialdehyde; L-Cystine; L-Cysteate; 3-Sulfino-L-alanine; D-Cysteine; Mercaptopyruvate; O-Acetyl-L-serine; O-Phospho-L-serine; O-Acetyl-L-homoserine; O-Phospho-L-homoserine; O-Succinyl-L-homoserine; S-Adenosylmethioninamine; 4-Methylthio-2-oxobutanoic acid; 1-Aminocyclopropane-1-carboxylate; L-Homocystine; Thiocysteine; Dehydroalanine; L-Cystathionine; (S)-2-Aminobutanoate; L-Methionine S-oxide; 4-Phospho-L-aspartate; 5-Methylthio-D-ribose; N-Formylmethionine; 3-Phosphonooxypyruvate; S-Inosyl-L-homocysteine; S-Ribosyl-L-homocysteine; S-Methyl-5-thio-D-ribose 1-phosphate; S-Methyl-5-thio-D-ribulose 1-phosphate; Nicotianamine; Aminoacyl-L-methionine; S-Glutathionyl-L-cysteine; 3-Sulfinylpyruvate; 3-Sulfopyruvate; 3-Mercaptolactate; S-Sulfo-L-cysteine; Ethylene; 3-(Methylthio)propanoate; Sulfur dioxide; 1-Deoxy-D-xylulose 5-phosphate; HSO3-; (S)-3-Sulfolactate; (2R)-3-Sulfolactate; 1,2-Dihydroxy-5-(methylthio)pent-1-en-3-one; 2,3-Diketo-5-methylthiopentyl-1-phosphate; 2-Hydroxy-3-keto-5-methylthiopentenyl-1-phosphate; N-Acyl-L-homoserine lactone; 5'-S-Methyl-5'-thioinosine; gamma-L-Glutamyl-L-2-aminobutyrate; Ophthalmate; S-Methyl-1-thio-D-xylulose 5-phosphate

This pathway is Cysteine and methionine metabolism - Nannospalax galili (Upper Galilee mountains blind mole rat).
KEGG pathway ngi00270
Class: Metabolism > Amino acid metabolism

Cysteine and methionine are sulfur-containing amino acids. Cysteine is synthesized from serine through different pathways in different organism groups. In bacteria and plants, cysteine is converted from serine (via acetylserine) by transfer of hydrogen sulfide. In animals, methionine-derived homocysteine is used as sulfur source and its condensation product with serine (cystathionine) is converted to cysteine. Cysteine is metabolized to pyruvate in multiple routes. Methionine is an essential amino acid, which animals cannot synthesize. In bacteria and plants, methionine is synthesized from aspartate. S-Adenosylmethionine (SAM), synthesized from methionine and ATP, is a methyl group donor in many important transfer reactions including DNA methylation for regulation of gene expression. SAM may also be used to regenerate methionine in the methionine salvage pathway.

## Modules complete in this genome
- Methionine degradation (M00035)
- Methionine salvage pathway (M00034)
- Cysteine biosynthesis, homocysteine + serine => cysteine (M00338)

## Related pathways
- Glycolysis / Gluconeogenesis; Alanine, aspartate and glutamate metabolism; Glycine, serine and threonine metabolism; Valine, leucine and isoleucine biosynthesis; Taurine and hypotaurine metabolism; Glutathione metabolism; Pyruvate metabolism; Propanoate metabolism; Pantothenate and CoA biosynthesis; Terpenoid backbone biosynthesis; Sulfur metabolism
